Organism: Cochlearius cochlearius. Proteins placed by automatic annotation (unreviewed entries).

Member: leukotriene-A4 hydrolase (EC 3.3.2.6). Genes: Lta4h (COCCOC_R05038, A0A7K8PA79)
  leukotriene A4 + H2O = leukotriene B4 [RHEA:22324]

Pathway: leukotriene B4 biosynthesis (lipid metabolism) in Cochlearius cochlearius.
